Beta-alanine biosynthesis I

Organism: Corchorus capsularis
Source: Plant Reactome R-CCP-1119567; GO: beta-alanine biosynthetic process (GO:0019483)

Inferred computationally, by protein orthology, from the curated rice pathway; names of forms and residue numbers follow that pathway's proteins.

Parent pathway: Amino acid biosynthesis

Steps, following the curated links (steps without a link are placed after those that make their inputs):

Step 1: Conversion of spermidine to spermine
Equation: SPM + H2O2 + 3-aminopropionaldehyde -> O2 + SPN + H2O
Takes place in: cytosol
Catalyst: CCACVL1_20629 [plasma membrane], spermine oxidase activity (EC 1.5.3.16)
Where:
  SPM = spermidine(3+)
  3-aminopropionaldehyde = 3-aminopropanal
  SPN = spermine(4+)

Step 2: Conversion of spermine to spermidine
Equation: SPN + O2 + H2O -> SPM + H2O2 + 3-aminopropionaldehyde
Takes place in: cytosol
Catalyst: CCACVL1_19303 [plasma membrane], spermine oxidase activity (EC 1.5.3.16)

Step 3: Conversion of spermidine to 1,3-diaminopropane
Equation: H2O + hydrogen acceptor + SPM -> hydrogen donor + 4-aminobutanal + 1,3-diaminopropane
Takes place in: cytosol
Catalyst: CCACVL1_19303 [plasma membrane], obsolete spermidine oxidase (propane-1,3-diamine-forming) activity (EC 1.5.3.14)
Where:
  1,3-diaminopropane = trimethylenediamine
Followed by: step 4

Step 4: Conversion of 1,3-diaminopropane to 3-aminopropionaldehyde
Equation: 1,3-diaminopropane + H2O + O2 -> 3-aminopropionaldehyde + NH3 + H2O2
Takes place in: cytosol
Catalyst: Amine oxidase, primary methylamine oxidase activity (EC 1.4.3.21)
Where:
  Amine oxidase = any of Homologues of Amine oxidase, CCACVL1_14484
  Homologues of Amine oxidase = any of CCACVL1_23689, CCACVL1_23687, CCACVL1_23684, CCACVL1_23688
Followed by: step 5

Step 5: Conversion of 3-aminopropionaldehyde to beta-alanine
Equation: 3-aminopropionaldehyde + NAD(P)+ + H2O -> b-Ala + NAD(P)H
Takes place in: cytosol
Catalyst: Homologues of Aldehyde dehydrogenase, aldehyde dehydrogenase (NAD+) activity (EC 1.2.1.3)
Where:
  NAD(P)+ = any of NAD+, NADP+
  b-Ala = beta-alanine zwitterion
  NAD(P)H = any of NADH, NADPH
  Homologues of Aldehyde dehydrogenase = any of CCACVL1_20740, CCACVL1_18725

Participating genes (9): CCACVL1_14484, CCACVL1_18725, CCACVL1_19303, CCACVL1_20629, CCACVL1_20740, CCACVL1_23684, CCACVL1_23687, CCACVL1_23688, CCACVL1_23689